# DNA replication - Gloeocapsa sp. PCC 7428
KEGG pathway glp03030
Organism: Gloeocapsa sp. PCC 7428 (Prokaryotes > Bacteria > Cyanobacteriota > Gloeocapsa)
Genes are placed on KEGG's reference pathway by orthology. The organism may not use every step.
Class: Genetic Information Processing > Replication and repair

## Genes
* Glo7428_3628: DNA polymerase III, alpha subunit [K02337; EC 2.7.7.7]
* Glo7428_2809: DNA polymerase III, subunits gamma and tau [K02343; EC 2.7.7.7]
* Glo7428_5141: DNA polymerase III, subunits gamma and tau [K02343; EC 2.7.7.7]
* Glo7428_4478: DNA polymerase III, delta prime subunit [K02341; EC 2.7.7.7]
* Glo7428_1870: DNA polymerase III, delta subunit [K02340; EC 2.7.7.7]
* Glo7428_5142: DNA polymerase III, delta subunit [K02340; EC 2.7.7.7]
* Glo7428_1658: DNA polymerase III, beta subunit [K02338; EC 2.7.7.7]
* Glo7428_5140: DNA polymerase III, beta subunit [K02338; EC 2.7.7.7]
* Glo7428_3027: primary replicative DNA helicase [K02314; EC 5.6.2.3]
* Glo7428_4773: DNA primase [K02316; EC 2.7.7.101]
* Glo7428_0859: single-strand binding protein [K03111]
* Glo7428_2810: Ribonuclease H [K03469; EC 3.1.26.4]
* Glo7428_1494: RNase HII [K03470; EC 3.1.26.4]
* Glo7428_3988: DNA ligase [K01972; EC 6.5.1.2]
